MapMan bin: Protein biosynthesis > organelle machinery > plastidial ribosome > large ribosomal subunit proteome
Species: Lolium perenne
Database: MapMan bin assignment (PLAZA 5.0)
Identifier: 17.7.2.1
Parent bin: Protein biosynthesis > organelle machinery > plastidial ribosome
Child terms with annotated genes: Protein biosynthesis > organelle machinery > plastidial ribosome > large ribosomal subunit proteome > component psRPL1 (1); Protein biosynthesis > organelle machinery > plastidial ribosome > large ribosomal subunit proteome > component psRPL12 (1); Protein biosynthesis > organelle machinery > plastidial ribosome > large ribosomal subunit proteome > component psRPL13 (1); Protein biosynthesis > organelle machinery > plastidial ribosome > large ribosomal subunit proteome > component psRPL15 (1); Protein biosynthesis > organelle machinery > plastidial ribosome > large ribosomal subunit proteome > component psRPL17 (1); Protein biosynthesis > organelle machinery > plastidial ribosome > large ribosomal subunit proteome > component psRPL18 (1); Protein biosynthesis > organelle machinery > plastidial ribosome > large ribosomal subunit proteome > component psRPL19 (1); Protein biosynthesis > organelle machinery > plastidial ribosome > large ribosomal subunit proteome > component psRPL20 (1); Protein biosynthesis > organelle machinery > plastidial ribosome > large ribosomal subunit proteome > component psRPL21 (1); Protein biosynthesis > organelle machinery > plastidial ribosome > large ribosomal subunit proteome > component psRPL22 (1); Protein biosynthesis > organelle machinery > plastidial ribosome > large ribosomal subunit proteome > component psRPL23 (6); Protein biosynthesis > organelle machinery > plastidial ribosome > large ribosomal subunit proteome > component psRPL24 (1); Protein biosynthesis > organelle machinery > plastidial ribosome > large ribosomal subunit proteome > component psRPL29 (1); Protein biosynthesis > organelle machinery > plastidial ribosome > large ribosomal subunit proteome > component psRPL33 (3); Protein biosynthesis > organelle machinery > plastidial ribosome > large ribosomal subunit proteome > component psRPL34 (1); Protein biosynthesis > organelle machinery > plastidial ribosome > large ribosomal subunit proteome > component psRPL3 (1); Protein biosynthesis > organelle machinery > plastidial ribosome > large ribosomal subunit proteome > component psRPL35 (1); Protein biosynthesis > organelle machinery > plastidial ribosome > large ribosomal subunit proteome > component psPSRP5 (1); Protein biosynthesis > organelle machinery > plastidial ribosome > large ribosomal subunit proteome > component psPSRP6 (1); Protein biosynthesis > organelle machinery > plastidial ribosome > large ribosomal subunit proteome > component psRPL4 (1); Protein biosynthesis > organelle machinery > plastidial ribosome > large ribosomal subunit proteome > component psRPL5 (1); Protein biosynthesis > organelle machinery > plastidial ribosome > large ribosomal subunit proteome > component psRPL9 (1); Protein biosynthesis > organelle machinery > plastidial ribosome > large ribosomal subunit proteome > component psRPL10 or mtRPL10 (1); Protein biosynthesis > organelle machinery > plastidial ribosome > large ribosomal subunit proteome > component psRPL11 (1)

Protein biosynthesis > organelle machinery > plastidial ribosome > large ribosomal subunit proteome > component psRPL1 (1):
- V3.Lp_chr1_0G13318

Protein biosynthesis > organelle machinery > plastidial ribosome > large ribosomal subunit proteome > component psRPL12 (1):
- V3.Lp_chr1_0G18748

Protein biosynthesis > organelle machinery > plastidial ribosome > large ribosomal subunit proteome > component psRPL13 (1):
- V3.Lp_chr3_0G17206

Protein biosynthesis > organelle machinery > plastidial ribosome > large ribosomal subunit proteome > component psRPL15 (1):
- V3.Lp_chr4_0G29628

Protein biosynthesis > organelle machinery > plastidial ribosome > large ribosomal subunit proteome > component psRPL17 (1):
V3.Lp_chr4_0G2858

Protein biosynthesis > organelle machinery > plastidial ribosome > large ribosomal subunit proteome > component psRPL18 (1):
- V3.Lp_chr4_0G2284

Protein biosynthesis > organelle machinery > plastidial ribosome > large ribosomal subunit proteome > component psRPL19 (1):
- V3.Lp_chr6_0G12702

Protein biosynthesis > organelle machinery > plastidial ribosome > large ribosomal subunit proteome > component psRPL20 (1):
- V3.Lp_chr5_0G2948

Protein biosynthesis > organelle machinery > plastidial ribosome > large ribosomal subunit proteome > component psRPL21 (1):
V3.Lp_chr7_0.1G8162

Protein biosynthesis > organelle machinery > plastidial ribosome > large ribosomal subunit proteome > component psRPL22 (1):
V3.Lp_chr5_0G17232

Protein biosynthesis > organelle machinery > plastidial ribosome > large ribosomal subunit proteome > component psRPL23 (6):
V3.Lp_chr3_0G34, V3.Lp_chr5_0G17220, V3.Lp_chr7_0.1G1198, V3.Lp_chr7_0.1G1258, V3.Lp_scaffold_4680G8, V3.Lp_scaffold_5331G40

Protein biosynthesis > organelle machinery > plastidial ribosome > large ribosomal subunit proteome > component psRPL24 (1):
V3.Lp_chr7_0.1G11100

Protein biosynthesis > organelle machinery > plastidial ribosome > large ribosomal subunit proteome > component psRPL29 (1):
V3.Lp_chr6_0G16352

Protein biosynthesis > organelle machinery > plastidial ribosome > large ribosomal subunit proteome > component psRPL33 (3):
- V3.Lp_chr5_0G2958
- V3.Lp_chr5_0G12312
- V3.Lp_scaffold_604G48

Protein biosynthesis > organelle machinery > plastidial ribosome > large ribosomal subunit proteome > component psRPL34 (1):
V3.Lp_chr3_0G12574

Protein biosynthesis > organelle machinery > plastidial ribosome > large ribosomal subunit proteome > component psRPL3 (1):
- V3.Lp_chr6_0G1478

Protein biosynthesis > organelle machinery > plastidial ribosome > large ribosomal subunit proteome > component psRPL35 (1):
- V3.Lp_chr7_0.1G11936

Protein biosynthesis > organelle machinery > plastidial ribosome > large ribosomal subunit proteome > component psPSRP5 (1):
V3.Lp_chr3_0G10780

Protein biosynthesis > organelle machinery > plastidial ribosome > large ribosomal subunit proteome > component psPSRP6 (1):
V3.Lp_chr4_0G8166

Protein biosynthesis > organelle machinery > plastidial ribosome > large ribosomal subunit proteome > component psRPL4 (1):
- V3.Lp_chr4_0G22664

Protein biosynthesis > organelle machinery > plastidial ribosome > large ribosomal subunit proteome > component psRPL5 (1):
V3.Lp_chr4_0G27548

Protein biosynthesis > organelle machinery > plastidial ribosome > large ribosomal subunit proteome > component psRPL9 (1):
- V3.Lp_chr6_0G20324

Protein biosynthesis > organelle machinery > plastidial ribosome > large ribosomal subunit proteome > component psRPL10 or mtRPL10 (1):
V3.Lp_chr4_0G19490

Protein biosynthesis > organelle machinery > plastidial ribosome > large ribosomal subunit proteome > component psRPL11 (1):
V3.Lp_chr4_0G27622
